Organism: Corythaeola cristata. Proteins placed by automatic annotation (unreviewed entries).

Member: hyaluronan synthase (EC 2.4.1.212). Genes: Has2 (CORCRI_R04345, A0A851L4L7)
  [hyaluronan](n) + UDP-N-acetyl-alpha-D-glucosamine = N-acetyl-beta-D-glucosaminyl-(1->4)-[hyaluronan](n) + UDP + H(+) [RHEA:20465]
  N-acetyl-beta-D-glucosaminyl-(1->4)-[hyaluronan](n) + UDP-alpha-D-glucuronate = [hyaluronan](n+1) + UDP + H(+) [RHEA:12528]

Pathway: hyaluronan biosynthesis (glycan biosynthesis) in Corythaeola cristata.
